Integrated stress response (ISR) signaling pathway - Roseinatronobacter sp. S2
KEGG pathway pbae04156
Organism: Roseinatronobacter sp. S2 (Prokaryotes > Bacteria > Alphaproteobacteria > Roseinatronobacter)
Genes are placed on KEGG's reference pathway by orthology. The organism may not use every step.
Class: Cellular Processes > Cell growth and death

## Genes
  P8S53_00005: tRNA-Met [K14230]
  P8S53_02575: tRNA-Met [K14230]
  P8S53_04880: tRNA-Met [K14230]
  P8S53_06580: tRNA-Met [K14230]
  P8S53_10305: tRNA-Ile [K14230]
  dnaK (P8S53_06980): molecular chaperone DnaK [K04043]
  groL (P8S53_10705): chaperonin GroEL [K04077; EC 5.6.1.7]
  P8S53_09560: gamma-glutamylcyclotransferase [K07232; EC 4.3.2.7]
